Organism: Cryobacterium melibiosiphilum. Proteins placed by automatic annotation (unreviewed entries).

Sub-pathway: (S)-allantoin from urate
Step 1 of 3: factor independent urate hydroxylase (EC 1.7.3.3). Genes: pucL (D6T64_11240, A0A3A5MGI4)
  urate + O2 + H2O = 5-hydroxyisourate + H2O2 [RHEA:21368]

Pathway: urate degradation (purine metabolism) in Cryobacterium melibiosiphilum.
